A KEGG organism pathway
Organism: Ostreococcus lucimarinus (Eukaryotes > Plants > Green algae > Mamiellophyceae)
Projected from a reference pathway through KEGG orthologs, so not all of it need apply to this organism.

Reactions:
  OPC8-CoA => trans-2-Enoyl-OPC8-CoA. OPC8-CoA + FAD <=> trans-2-Enoyl-OPC8-CoA + FADH2 (R07888, EC 1.3.3.6). Catalysed by acyl-CoA oxidase: OSTLU_13743, OSTLU_26886.
  trans-2-Enoyl-OPC8-CoA => 3-Oxo-OPC8-CoA. 3-Hydroxy-OPC8-CoA <=> trans-2-Enoyl-OPC8-CoA + H2O (R07889, EC 4.2.1.17). Catalysed by enoyl-CoA hydratase/3-hydroxyacyl-CoA dehydrogenase: OSTLU_49128.
  trans-2-Enoyl-OPC8-CoA => 3-Oxo-OPC8-CoA. 3-Hydroxy-OPC8-CoA + NAD+ <=> 3-Oxo-OPC8-CoA + NADH + H+ (R07890, EC 1.1.1.211, 1.1.1.35). Catalysed by enoyl-CoA hydratase/3-hydroxyacyl-CoA dehydrogenase: OSTLU_49128.
  3-Oxo-OPC8-CoA => OPC6-CoA. OPC6-CoA + Acetyl-CoA <=> CoA + 3-Oxo-OPC8-CoA (R07891, EC 2.3.1.16). Catalysed by acetyl-CoA acyltransferase 1: OSTLU_40909.
  OPC6-CoA => trans-2-Enoyl-OPC6-CoA. OPC6-CoA + FAD <=> trans-2-Enoyl-OPC6-CoA + FADH2 (R07892, EC 1.3.3.6). Catalysed by acyl-CoA oxidase: OSTLU_13743, OSTLU_26886.
  trans-2-Enoyl-OPC6-CoA => 3-Oxo-OPC6-CoA. 3-Hydroxy-OPC6-CoA <=> trans-2-Enoyl-OPC6-CoA + H2O (R07893, EC 4.2.1.17). Catalysed by enoyl-CoA hydratase/3-hydroxyacyl-CoA dehydrogenase: OSTLU_49128.
  trans-2-Enoyl-OPC6-CoA => 3-Oxo-OPC6-CoA. 3-Hydroxy-OPC6-CoA + NAD+ <=> 3-Oxo-OPC6-CoA + NADH + H+ (R07894, EC 1.1.1.211, 1.1.1.35). Catalysed by enoyl-CoA hydratase/3-hydroxyacyl-CoA dehydrogenase: OSTLU_49128.
  3-Oxo-OPC6-CoA => OPC4-CoA. OPC4-CoA + Acetyl-CoA <=> CoA + 3-Oxo-OPC6-CoA (R07895, EC 2.3.1.16). Catalysed by acetyl-CoA acyltransferase 1: OSTLU_40909.
  OPC4-CoA => trans-2-Enoyl-OPC4-CoA. OPC4-CoA + FAD <=> trans-2-Enoyl-OPC4-CoA + FADH2 (R07896, EC 1.3.3.6). Catalysed by acyl-CoA oxidase: OSTLU_13743, OSTLU_26886.
  trans-2-Enoyl-OPC4-CoA => 3-Oxo-OPC4-CoA. 3-Hydroxy-OPC4-CoA <=> trans-2-Enoyl-OPC4-CoA + H2O (R07897, EC 4.2.1.17). Catalysed by enoyl-CoA hydratase/3-hydroxyacyl-CoA dehydrogenase: OSTLU_49128.
  trans-2-Enoyl-OPC4-CoA => 3-Oxo-OPC4-CoA. 3-Hydroxy-OPC4-CoA + NAD+ <=> 3-Oxo-OPC4-CoA + NADH + H+ (R07898, EC 1.1.1.211, 1.1.1.35). Catalysed by enoyl-CoA hydratase/3-hydroxyacyl-CoA dehydrogenase: OSTLU_49128.
  3-Oxo-OPC4-CoA => (+)-7-Isojasmonic acid CoA. (+)-7-Isojasmonic acid CoA + Acetyl-CoA <=> CoA + 3-Oxo-OPC4-CoA (R07899, EC 2.3.1.16). Catalysed by acetyl-CoA acyltransferase 1: OSTLU_40909.
  (9Z,12Z,15Z)-Octadecatrienoic acid => Stearidonic acid. (9Z,12Z,15Z)-Octadecatrienoic acid + Reduced acceptor + Oxygen <=> Stearidonic acid + Acceptor + 2 H2O (R07861, EC 1.14.19.-). Catalysed by acyl-CoA 6-desaturase (Delta-6 desaturase): OSTLU_3430.
  Phosphatidylcholine => (9Z,12Z,15Z)-Octadecatrienoic acid. Phosphatidylcholine + H2O <=> 1-Acyl-sn-glycero-3-phosphocholine + (9Z,12Z,15Z)-Octadecatrienoic acid (R07859, EC 3.1.1.4). Catalysed by TAG lipase / steryl ester hydrolase / phospholipase A2 / LPA acyltransferase: OSTLU_4077, OSTLU_41292.

Name of this pathway: alpha-Linolenic acid metabolism - Ostreococcus lucimarinus
KEGG pathway olu00592
Class: Metabolism > Lipid metabolism
